Organism: Nocardioides luteus. Proteins placed by automatic annotation (unreviewed entries).

Other members. Genes: efp (UG56_000230, A0A1J4NDN0)

Pathway: polypeptide chain elongation (protein biosynthesis) in Nocardioides luteus.
